Nitrogen metabolism - Streptomonospora litoralis
KEGG pathway strr00910
Organism: Streptomonospora litoralis (Prokaryotes > Bacteria > Actinomycetota > Streptomonospora)
Derived from the reference map by orthology, which does not show that the pathway is active here.
Class: Metabolism > Energy metabolism

Assimilatory nitrate reduction, nitrate => ammonia (module M00531, partly present)
Step 1: Nitrate <=> Nitrite. Nitrite + Acceptor + H2O <=> Nitrate + Reduced acceptor (R00798, EC 1.7.99.-). Catalysed by assimilatory nitrate reductase catalytic subunit: nasC (EKD16_12530).
Step 2: Nitrite => Ammonia. Ammonia + 3 NAD+ + 2 H2O <=> Nitrite + 3 NADH + 3 H+ (R00787, EC 1.7.1.15). Catalysed by nitrite reductase (NADH) large subunit: nasD (EKD16_12555); nitrite reductase (NADH) small subunit: nirD (EKD16_12560).

Further reactions
Carbamoyl phosphate => Carbamate. ATP + Carbamate <=> ADP + Carbamoyl phosphate (R01395, EC 2.7.2.2). Catalysed by carbamate kinase: arcC1 (EKD16_19165).
Ammonia => L-Glutamine. ATP + L-Glutamate + Ammonia <=> ADP + Orthophosphate + L-Glutamine (R00253, EC 6.3.1.2). Catalysed by glutamine synthetase: glnA1 (EKD16_09790), glnA2 (EKD16_09835).
L-Glutamate <=> Ammonia. L-Glutamate + NAD+ + H2O <=> 2-Oxoglutarate + Ammonia + NADH + H+ (R00243, EC 1.4.1.2). Catalysed by glutamate dehydrogenase: gdhB1 (EKD16_04815).
L-Glutamate <=> Ammonia. L-Glutamate + NADP+ + H2O <=> 2-Oxoglutarate + Ammonia + NADPH + H+ (R00248, EC 1.4.1.13, 1.4.1.4). Catalysed by glutamate dehydrogenase (NADP+): gdhA (EKD16_23445); glutamate synthase (NADPH) large chain: gltB1 (EKD16_10835); glutamate synthase (NADPH) small chain: gltB2 (EKD16_10840).
L-Glutamine => L-Glutamate. 2 L-Glutamate + NADP+ <=> L-Glutamine + 2-Oxoglutarate + NADPH + H+ (R00114, EC 1.4.1.13). Catalysed by glutamate synthase (NADPH) large chain: gltB1; glutamate synthase (NADPH) small chain: gltB2.
CO2 => HCO3-. HCO3- + H+ <=> CO2 + H2O (R10092, EC 4.2.1.1). Catalysed by carbonic anhydrase: cynT (EKD16_14880), mtcA1 (EKD16_17485).
2-Nitropropane => Nitrite. Ethylnitronate + Oxygen + Reduced FMN <=> Acetaldehyde + Nitrite + FMN + H2O (R00025, EC 1.13.12.16). Catalysed by nitronate monooxygenase: EKD16_13425.

Other genes on the map
narK (EKD16_12525): MFS transporter, NNP family, nitrate/nitrite transporter [K02575]
